Organism: Rothia nasimurium. Proteins placed by automatic annotation (unreviewed entries).

Sub-pathway: 7,8-dihydroneopterin triphosphate from GTP
Step 1 of 1: GTP cyclohydrolase I (EC 3.5.4.16). Genes: folE (A7979_04620, A0A1Y1RQ80)
  GTP + H2O = 7,8-dihydroneopterin 3'-triphosphate + formate + H(+) [RHEA:17473]

Pathway: 7,8-dihydroneopterin triphosphate biosynthesis (cofactor biosynthesis) in Rothia nasimurium.
